Organism: Streptomyces cyaneogriseus subsp. noncyanogenus. Proteins placed by automatic annotation (unreviewed entries).

Sub-pathway: 2-oxobutanoate from pyruvate
Step 1 of 3: (R)-citramalate synthase (EC 2.3.3.21). Genes: TU94_23345 (A0A0C5G778)
  pyruvate + acetyl-CoA + H2O = (3R)-citramalate + CoA + H(+) [RHEA:19045]

Sub-pathway: L-isoleucine from 2-oxobutanoate
Step 1 of 4: acetolactate synthase (EC 2.2.1.6). Genes: TU94_23240 (A0A0C5G5P2), TU94_23245 (A0A0C5GHR0)
  2 pyruvate + H(+) = (2S)-2-acetolactate + CO2 [RHEA:25249]
Step 2 of 4: ketol-acid reductoisomerase (NADP(+)) (EC 1.1.1.86); ketol-acid reductoisomerase [NAD(P)(+)] (EC 1.1.1.383). Genes: ilvC (TU94_23250, A0A0C5FV81)
  (2R)-2,3-dihydroxy-3-methylbutanoate + NADP(+) = (2S)-2-acetolactate + NADPH + H(+) [RHEA:22068]
  (2R,3R)-2,3-dihydroxy-3-methylpentanoate + NADP(+) = (S)-2-ethyl-2-hydroxy-3-oxobutanoate + NADPH + H(+) [RHEA:13493]
Step 3 of 4: dihydroxy-acid dehydratase (EC 4.2.1.9). Genes: ilvD (TU94_14680, A0A0C5GE48)
  (2R,3R)-2,3-dihydroxy-3-methylpentanoate = (S)-3-methyl-2-oxopentanoate + H2O [RHEA:27694]
  (2R)-2,3-dihydroxy-3-methylbutanoate = 3-methyl-2-oxobutanoate + H2O [RHEA:24809]
Step 4 of 4: branched-chain-amino-acid transaminase (EC 2.6.1.42). Genes: TU94_23320 (A0A0C5G6U3)
  L-isoleucine + 2-oxoglutarate = (S)-3-methyl-2-oxopentanoate + L-glutamate [RHEA:24801]
  L-leucine + 2-oxoglutarate = 4-methyl-2-oxopentanoate + L-glutamate [RHEA:18321]
  L-valine + 2-oxoglutarate = 3-methyl-2-oxobutanoate + L-glutamate [RHEA:24813]

Not placed at a step:
Other members. Genes: TU94_20740 (A0A0C5GGM8)

Pathway: L-isoleucine biosynthesis (amino-acid biosynthesis) in Streptomyces cyaneogriseus subsp. noncyanogenus.
